Rhodovulum sulfidophilum SNK001
===============================

Carbohydrate-active enzymes of this genome, by CAZy family (locus or protein name [GenBank protein]).
Taxonomy ID: 35806
Lineage: cellular organisms; Bacteria; Pseudomonadati; Pseudomonadota; Alphaproteobacteria; Rhodobacterales; Paracoccaceae; Rhodovulum
Glycoside Hydrolases (GH) in 37 proteins; GlycosylTransferases (GT) in 34 proteins; Carbohydrate Esterases (CE) in 2 proteins; Carbohydrate-Binding Modules (CBM) in 5 proteins

GH1
  A6024_13225 [ANB38789.1]
GH3
  A6024_09760 [ANB38186.1]
  A6024_11040 [ANB38400.1]
GH8
  A6024_14435 [ANB39010.1]
  A6024_07225 [ANB37729.1]
GH13
  A6024_06555 [ANB37616.1]
  A6024_13205 [ANB40010.1]
GH15
  A6024_09750 (fragment) [ANB38184.1]
GH23
  A6024_08855 [ANB38016.1]
  A6024_02595 [ANB36914.1]
GH24
  A6024_11425 [ANB38463.1]
  A6024_00020 [ANB36456.1]
  A6024_14185 (fragment) [ANB38968.1]
  A6024_03760 (fragment) [ANB39862.1]
  A6024_11525 [ANB38482.1]
  A6024_11630 [ANB38499.1]
  A6024_14245 [ANB38977.1]
  A6024_14405 [ANB39006.1]
  A6024_18765 [ANB39780.1]
GH26
  A6024_02855 [ANB36963.1]
GH77
  A6024_13305 [ANB38803.1]
GH102
  A6024_03435 [ANB37063.1]
GH103
  A6024_18590 [ANB39747.1]
  A6024_02510 [ANB36900.1]
  A6024_01695 [ANB36754.1]
  A6024_11990 [ANB38562.1]
GH108
  A6024_10710 [ANB38345.1]
GH128
  A6024_02105 [ANB36828.1]
GH144
  A6024_09755 [ANB38185.1]
GH186
  A6024_02100 [ANB36827.1]
  A6024_16220 [ANB39324.1]
GHnc
  A6024_05530 [ANB37432.1]
  A6024_15535 [ANB39204.1]
  A6024_09065 [ANB38057.1]
GT2
  A6024_01805 [ANB36776.1]
  A6024_04780 [ANB37291.1]
  A6024_10070 [ANB38235.1]
  A6024_16215 [ANB39323.1]
GT2+GTnc
  A6024_05055 [ANB37344.1]
GT4
  A6024_14585 (fragment) [ANB39032.1]
  A6024_05345 [ANB37398.1]
  A6024_14595 (fragment) [ANB39034.1]
GT5
  A6024_13315 [ANB38805.1]
GT8
  A6024_13050 [ANB38757.1]
GT14
  A6024_00515 [ANB36542.1]
GT19
  A6024_12575 (fragment) [ANB40000.1]
GT20
  A6024_01665 [ANB36749.1]
GT26
  A6024_10075 [ANB38236.1]
GT28
  A6024_08255 [ANB37909.1]
GT30
  A6024_13560 [ANB38851.1]
  A6024_04850 [ANB37305.1]
GT35
  A6024_13330 [ANB38807.1]
GT41
  A6024_17010 [ANB40064.1]
GT45
  A6024_18485 [ANB39727.1]
GT51
  A6024_11995 [ANB38563.1]
  A6024_03030 [ANB39847.1]
  A6024_02640 [ANB36922.1]
  A6024_04320 [ANB37216.1]
GT81
  A6024_06560 [ANB37617.1]
GT83
  A6024_18260 [ANB39686.1]
  A6024_18265 [ANB39687.1]
GT119
  A6024_17340 [ANB39519.1]
  A6024_08260 [ANB37910.1]
GTnc
  A6024_11345 [ANB38451.1]
  A6024_16160 [ANB39317.1]
  A6024_05065 [ANB37346.1]
  A6024_05060 [ANB37345.1]
CE4
  A6024_14115 [ANB38956.1]
CE11
  A6024_08205 [ANB37900.1]
CBM48+GH13
  A6024_13325 [ANB40013.1]
  A6024_13310 [ANB38804.1]
  A6024_10555 [ANB38318.1]
CBM50
  A6024_15420 [ANB40042.1]
  A6024_08015 [ANB37866.1]